Disease: mitochondrial DNA depletion syndrome 17
Species: Mus musculus
Database: Rat Genome Database disease ontology annotations
Description: A mitochondrial DNA depletion syndrome characterized by childhood onset of encephalopathy, stroke-like episodes, lactic acidosis, hypocitrullinemia, and multiple mitochondrial oxidative phosphorylation deficiencies that has material basis in homozygous mutation in the MRM2 gene on chromosome 7p22.3. Phenotype is similar to MELAS syndrome.
Identifier: DOID:0070448
Synonyms: MRM2-related condition; MTDPS17
Parent terms: is a autosomal recessive disease; is a mitochondrial DNA depletion syndrome
Evidence codes: ISO sequence orthology

Genes annotated directly (1):
- Mrm2 (mitochondrial rRNA methyltransferase 2): ISO from OMIM; ISO from ClinVar PMID:25741868
